AGORA2 Clostridium amazonitimonense MGYG HGUT 01477: Folate metabolism
Organism: Clostridium amazonitimonense MGYG HGUT 01477
12 reactions and 9 genes.

- ATP + Dihydropteroate + L-glutamate → ADP + 7,8-Dihydrofolate + proton + hydrogenphosphate in the cytosol. dihydrofolate synthase (EC 6.3.2.12), encoded by TV46_RS06525 and TV46_RS06525.
- 7,8-Dihydrofolate + Nicotinamide adenine dinucleotide phosphate ⇌ Folate + Nicotinamide adenine dinucleotide phosphate - reduced in the cytosol. dihydrofolate reductase (EC 1.5.1.3), encoded by TV46_RS09990 or TV46_RS14635.
- 7,8-Dihydrofolate + proton + Nicotinamide adenine dinucleotide phosphate - reduced ⇌ Nicotinamide adenine dinucleotide phosphate + 5,6,7,8-Tetrahydrofolate in the cytosol. Dihydrofolate Reductase (EC 1.5.1.3), encoded by TV46_RS09990 or TV46_RS14635.
- ATP + L-glutamate + 5,6,7,8-Tetrahydrofolate → ADP + proton + hydrogenphosphate + Tetrahydrofolyl-[Glu](2) in the cytosol. TetrahydrofolateL-glutamate gamma-ligase (ADP-forming) (EC 6.3.2.17), encoded by TV46_RS06525 and TV46_RS06525.
- ATP + Formate + 5,6,7,8-Tetrahydrofolate → 10-Formyltetrahydrofolate + ADP + hydrogenphosphate in the cytosol. Formate-Tetrahydrofolate Ligase (EC 6.3.2.17), encoded by TV46_RS17220.
- 10-Formyltetrahydrofolate + ATP + 4 L-glutamate → 10-formyltetrahydrofolate-[Glu](5) + ADP + 3 Water + proton + hydrogenphosphate in the cytosol. Folylpolyglutamate Synthetase (10Fthf) (EC 6.3.2.17), encoded by TV46_RS06525 and TV46_RS06525.
- Water + 5,10-Methenyltetrahydrofolate ⇌ 10-Formyltetrahydrofolate + proton in the cytosol. Methenyltetrahydrofolate Cyclohydrolase (EC 3.5.4.9), encoded by TV46_RS17220 or (TV46_RS07250 and TV46_RS07250).
- 5-Formiminotetrahydrofolate + L-glutamate ⇌ N-Formimidoyl-L-glutamate + proton + 5,6,7,8-Tetrahydrofolate in the cytosol. Glutamate formiminotransferase (EC 2.1.2.5) @ Glutamate formyltransferase, encoded by TV46_RS02000.
- 5-Formiminotetrahydrofolate + 2 proton ⇌ 5,10-Methenyltetrahydrofolate + Ammonium in the cytosol. Formiminotetrahydrofolate Cyclodeaminase (Ec 4.3.1.4) (EC 3.2.1.18), encoded by TV46_RS07535.
- 5,10-Methylenetetrahydrofolate + Nicotinamide adenine dinucleotide phosphate ⇌ 5,10-Methenyltetrahydrofolate + Nicotinamide adenine dinucleotide phosphate - reduced in the cytosol. Methylenetetrahydrofolate Dehydrogenase (NADP) (EC 1.5.1.5), encoded by TV46_RS07250 and TV46_RS07250.
- 5-formyltetrahydrofolate(2-) + ATP → ADP + 5,10-Methenyltetrahydrofolate + hydrogenphosphate in the cytosol. 5-Formethyltetrahydrofolate Cyclo-Ligase (EC 6.3.3.2), encoded by TV46_RS02690.
- 5-Methyltetrahydrofolate + Nicotinamide adenine dinucleotide phosphate ⇌ 2 proton + 5,10-Methylenetetrahydrofolate + Nicotinamide adenine dinucleotide phosphate - reduced in the cytosol. methylenetetrahydrofolate reductase NADPH2 (EC 1.5.1.20), encoded by TV46_RS11445.

Genes: TV46_RS09990, TV46_RS14635, TV46_RS06525, TV46_RS07535, TV46_RS02690, TV46_RS17220, TV46_RS02000, TV46_RS11445, TV46_RS07250